# Protein modification > phosphorylation > protein aspartate phosphatase superfamily

Organism: Arabidopsis thaliana
Source: MapMan bin assignment (MapMan store resource 532)

Protein modification > phosphorylation > protein aspartate phosphatase superfamily > FCP phosphatase families (27):
AT1G20320, AT1G29770, AT1G29780, AT1G43600, AT1G43610, AT2G02290, AT2G04930, AT2G36540, AT2G36550, AT3G17550, AT3G19595, AT3G29760, AT3G55960, AT4G06599, AT4G26190, AT5G23470, AT5G45700, AT5G54210, CPL1, CPL2, CPL3, CPL4, CPL5, SSP4, SSP4b,
SSP5, TIM50

Protein modification > phosphorylation > protein aspartate phosphatase superfamily > phosphatase (EYA) (1):
EYA

Identifier: 18.4.26
Parent bin: Protein modification > phosphorylation
Child terms with annotated genes: Protein modification > phosphorylation > protein aspartate phosphatase superfamily > FCP phosphatase families (27); Protein modification > phosphorylation > protein aspartate phosphatase superfamily > phosphatase (EYA) (1)
